Urea cycle in Kyrpidia spormannii

Class: Nitrogen metabolism. Proteins placed by automatic annotation (unreviewed entries).

Sub-pathway: L-ornithine and urea from L-arginine
Step 1 of 1: arginase (EC 3.5.3.1). Genes: rocF (COOX1_0202, A0A2K8NAJ1)
  L-arginine + H2O = urea + L-ornithine [RHEA:20569]
